A KEGG organism pathway
Organism: Egretta garzetta (little egret) (Eukaryotes > Animals > Birds > other Neoaves)
Derived from the reference map by orthology, which does not show that the pathway is active here.
Only part of this genome's gene assignments is listed here.

## Interactions and regulation (reference wiring, genes placed by orthology)
The complex of EEA1 + RAB5A/RAB5C/104135957 [RAB5B] binds PIK3C3.
The complex of DYNC1H1 group (DYNC1H1, DYNC2H1, DYNC1I2, DYNC1I1, DYNC1LI1, DYNC1LI2) + RAB7A/RAB7B + RILP binds the complex of TUBA4A group (TUBA4A, 104122004 [TUBA], 104122297 [TUBA], 104124941 [TUBA], 104134378 [TUBA], 104134393 [TUBA], 104134810 [TUBA], 104134829 [TUBA], 118452973 [TUBA]) + TUBB4B/104127694 [TUBB].
TUBA4A group binds TUBB4B/104127694 [TUBB].

## Genes
PIK3C3 (104134209): phosphatidylinositol 3-kinase catalytic subunit type 3 [K00914; EC 2.7.1.137]
PIKFYVE (104125088): 1-phosphatidylinositol 3-phosphate 5-kinase [K00921; EC 2.7.1.150]
PIK3CA (104129991): phosphatidylinositol 4,5-bisphosphate 3-kinase catalytic subunit alpha isoform [K00922; EC 2.7.1.153]
PIK3CD (104133065): phosphatidylinositol 4,5-bisphosphate 3-kinase catalytic subunit delta isoform [K00922; EC 2.7.1.153]
PIK3CB (104135481): phosphatidylinositol 4,5-bisphosphate 3-kinase catalytic subunit beta isoform [K00922; EC 2.7.1.153]
104122217: LOW QUALITY PROTEIN: intestinal-type alkaline phosphatase 1-like [K01077; EC 3.1.3.1]
104122276: LOW QUALITY PROTEIN: intestinal-type alkaline phosphatase-like [K01077; EC 3.1.3.1]
ALPL (104133197): LOW QUALITY PROTEIN: alkaline phosphatase, tissue-nonspecific isozyme [K01077; EC 3.1.3.1]
104124380: LOW QUALITY PROTEIN: duodenase-1-like [K01319; EC 3.4.21.20]
CTSB (104127263): cathepsin B [K01363; EC 3.4.22.1]
104124387: cathepsin L1-like [K01365; EC 3.4.22.15]
CTSV (104125939): cathepsin L2 [K01365; EC 3.4.22.15]
104126881: cathepsin S-like [K01368; EC 3.4.22.27]
CTSD (104124913): cathepsin D [K01379; EC 3.4.23.5]
MMP9 (104127957): matrix metalloproteinase-9 [K01403; EC 3.4.24.35]
DNM1 (104122224): LOW QUALITY PROTEIN: dynamin-1 [K01528; EC 3.6.5.5]
DNM3 (104132109): dynamin-3 [K01528; EC 3.6.5.5]
ATP6V1H (104127662): V-type H+-transporting ATPase subunit H [K02144]
ATP6V1A (104126513): V-type proton ATPase catalytic subunit A [K02145; EC 7.1.2.2]
104123326: V-type H+-transporting ATPase subunit d [K02146]
ATP6V0D1 (104130247): V-type H+-transporting ATPase subunit d [K02146]
ATP6V1B2 (104127852): V-type H+-transporting ATPase subunit B [K02147]
104135375: V-type H+-transporting ATPase subunit B [K02147]
ATP6V1C1 (104125888): V-type H+-transporting ATPase subunit C [K02148]
ATP6V1C2 (104127166): V-type H+-transporting ATPase subunit C [K02148]
ATP6V1D (104122096): V-type H+-transporting ATPase subunit D [K02149]
ATP6V1E1 (104134396): V-type H+-transporting ATPase subunit E [K02150]
ATP6V1G3 (104123902): V-type H+-transporting ATPase subunit G [K02152]
ATP6V1G1 (104124144): V-type H+-transporting ATPase subunit G [K02152]
ATP6V0E1 (104133638): V-type H+-transporting ATPase subunit e [K02153]
ATP6V0A2 (104130155): V-type H+-transporting ATPase subunit a [K02154]
ATP6V0A1 (104134802): V-type H+-transporting ATPase subunit a [K02154]
ATP6V0A4 (104135570): V-type H+-transporting ATPase subunit a [K02154]
ATP6V0C (104135933): V-type H+-transporting ATPase 16kDa proteolipid subunit [K02155]
PIK3R1 (104124880): phosphatidylinositol 3-kinase regulatory subunit alpha isoform X1 [K02649]
PIK3R3 (104126253): phosphatidylinositol 3-kinase regulatory subunit gamma [K02649]
PIK3R2 (104135641): phosphatidylinositol 3-kinase regulatory subunit beta isoform X1 [K02649]
ATP6V0B (104125510): V-type H+-transporting ATPase 21kDa proteolipid subunit [K03661]
104125684: V-type H+-transporting ATPase S1 subunit [K03662]
C3 (104129973): complement C3 [K03990]
104128998: LOW QUALITY PROTEIN: mannose-binding protein-like [K03991]
CR2 (104131252): LOW QUALITY PROTEIN: complement receptor type 2-like [K04011]
RAC1 (104135819): ras-related C3 botulinum toxin substrate 1 [K04392]
DCTN1 (104134099): dynactin subunit 1 [K04648]
THBS4 (104124903): thrombospondin-4 [K04659]
THBS2 (104128875): thrombospondin-2 [K04659]
COMP (104129782): cartilage oligomeric matrix protein isoform X1 [K04659]
THBS3 (104134863): thrombospondin-3 [K04659]
CFTR (104133415): cystic fibrosis transmembrane conductance regulator [K05031; EC 5.6.1.6]
104128477: toll-like receptor 1 [K05398]
104126843: ATP-binding cassette sub-family B member 9-like [K05653; EC 7.4.2.14]
104130834: actin, cytoplasmic type 5 isoform X1 [K05692]
ACTB (104132602): actin, cytoplasmic 1 isoform X1 [K05692]
104132656: actin-like [K05692]
ITGB1 (104133604): integrin beta-1 [K05719]
SYK (104126918): LOW QUALITY PROTEIN: tyrosine-protein kinase SYK [K05855; EC 2.7.10.2]
CD36 (104132376): platelet glycoprotein 4 isoform X1 [K06259]
ITGB2 (104132401): integrin beta-2 [K06464]
ITGA2 (104131629): integrin alpha-2 [K06481]
ITGAV (104130500): integrin alpha-V [K06487]
ITGB3 (104134605): integrin beta-3 [K06493]
LAMP2 (104124095): lysosome-associated membrane glycoprotein 2 [K06528]
LAMP1 (104132459): lysosome-associated membrane glycoprotein 1 [K06528]
PLA2R1 (104128818): secretory phospholipase A2 receptor [K06560]
MRC2 (104134853): C-type mannose receptor 2 [K06560]
104135608: macrophage mannose receptor 1-like [K06560]
104135609: LOW QUALITY PROTEIN: macrophage mannose receptor 1-like [K06560]
104135610: macrophage mannose receptor 1-like [K06560]
104135618: macrophage mannose receptor 1-like [K06560]
104135619: macrophage mannose receptor 1-like [K06560]
ITGB5 (104128131): integrin beta-5 [K06588]
104124734: HLA class II histocompatibility antigen, DRB1-16 beta chain-like [K06752]
104126847: class II histocompatibility antigen, M alpha chain-like [K06752]
104133710: class II histocompatibility antigen, B-L beta chain-like [K06752]
104127473: uncharacterized protein LOC104127473 [K06856]
104130344: LOW QUALITY PROTEIN: Ig heavy chain Mem5-like [K06856]
SEC61G (104131584): protein transport protein Sec61 subunit gamma [K07342]
104122004: tubulin alpha-8 chain isoform X1 [K07374]
104122297: tubulin alpha-3 chain [K07374]
104124941: tubulin alpha-8 chain-like [K07374]
TUBA4A (104132418): LOW QUALITY PROTEIN: tubulin alpha-4A chain [K07374]
104134378: tubulin alpha-8 chain-like [K07374]
104134393: tubulin alpha-8 chain-like [K07374]
104134810: tubulin alpha-1 chain-like [K07374]
104134829: LOW QUALITY PROTEIN: tubulin alpha-1D chain-like [K07374]
118452973: tubulin alpha-5 chain-like [K07374]
TUBB4B (104124042): tubulin beta-4B chain [K07375]
104127694: tubulin beta chain [K07375]
RAC2 (104134300): ras-related C3 botulinum toxin substrate 2 [K07860]
RAB27A (104130893): ras-related protein Rab-27A [K07885]
RAB27B (104125006): ras-related protein Rab-27B [K07886]
RAB5A (104126123): ras-related protein Rab-5A [K07887]
104135957: ras-related protein Rab-1B-like [K07888]
RAB5C (104124452): ras-related protein Rab-5C [K07889]
RAB7A (104126715): ras-related protein Rab-7a [K07897; EC 3.6.5.2]
RAB7B (104134303): ras-related protein Rab-7b isoform X2 [K07898]
NCF2 (104129705): neutrophil cytosol factor 2 [K08010]
NCF1 (104131774): neutrophil cytosol factor 1 [K08011]
NCF4 (104134210): neutrophil cytosol factor 4 [K08012]
CANX (104128422): LOW QUALITY PROTEIN: calnexin [K08054]
CALR3 (104124416): calreticulin-3 [K08057]
PIK3R4 (104127528): phosphoinositide 3-kinase regulatory subunit 4 [K08333; EC 2.7.11.1]
BECN1 (104134749): beclin-1 [K08334]
ATG7 (104124314): ubiquitin-like modifier-activating enzyme ATG7 [K08337]
ATG5 (104135660): autophagy protein 5 isoform X1 [K08339]
GABARAPL1 (104124202): gamma-aminobutyric acid receptor-associated protein-like 1 [K08341]
GABARAPL2 (104126292): gamma-aminobutyric acid receptor-associated protein-like 2 [K08341]
ATG4C (104123935): cysteine protease ATG4C isoform X1 [K08342; EC 3.4.22.-]
ATG4B (104131330): cysteine protease ATG4B isoform X1 [K08342; EC 3.4.22.-]
ATG4A (104133148): cysteine protease ATG4A isoform X1 [K08342; EC 3.4.22.-]
ATG3 (104126045): ubiquitin-like-conjugating enzyme ATG3 [K08343]
STX7 (104131153): syntaxin-7 [K08488]
STX18 (104123281): syntaxin-18 [K08492]
SNAP23 (104127556): synaptosomal-associated protein 23 [K08508]
VAMP7 (104127977): vesicle-associated membrane protein 7 [K08515]
SEC22B (104132122): vesicle-trafficking protein SEC22b [K08517]
SEC61B (104130456): protein transport protein Sec61 subunit beta [K09481]
COLEC12 (104134146): collectin-12 [K10062]
COLEC11 (104122176): collectin-11 [K10066]
104128996: pulmonary surfactant-associated protein A [K10067]
M6PR (104122776): cation-dependent mannose-6-phosphate receptor [K10089]
104123971: ficolin [K10104]
104126737: toll-like receptor 2 type-1 [K10159]
TLR2 (104126791): LOW QUALITY PROTEIN: toll-like receptor 2 [K10159]
TLR4 (104122702): LOW QUALITY PROTEIN: toll-like receptor 4 [K10160]
104128479: toll-like receptor 6 [K10169]
DYNC1H1 (104124535): dynein cytoplasmic 1 heavy chain [K10413]
DYNC2H1 (104128902): dynein cytoplasmic 2 heavy chain [K10414]
DYNC1I2 (104128052): dynein cytoplasmic 1 intermediate chain [K10415]
DYNC1I1 (104129077): dynein cytoplasmic 1 intermediate chain [K10415]
DYNC1LI1 (104122970): cytoplasmic dynein 1 light intermediate chain 1 [K10416]
DYNC1LI2 (104123653): cytoplasmic dynein 1 light intermediate chain 2 isoform X1 [K10416]
DYNC2LI1 (104128750): dynein cytoplasmic 2 light intermediate chain [K10417]
DYNLRB1 (104124984): dynein light chain roadblock-type 1 isoform X1 [K10419]
DYNLRB2 (104133762): dynein light chain roadblock-type 2 [K10419]
DYNLT1 (104131121): dynein light chain Tctex-type 1/3 [K10420]
DYNLT3 (104133030): dynein light chain Tctex-type 1/3 [K10420]
DCTN3 (104133876): dynactin 3 [K10425]
DCTN4 (104123208): dynactin 4 [K10426]
DCTN5 (104134528): dynactin 5 [K10427]
DCTN6 (104134359): dynactin 6 [K10428]
MAP1LC3B (104121953): microtubule-associated proteins 1A\/1B light chain 3B [K10435]
MAP1LC3A (104124983): microtubule-associated proteins 1A/1B light chain 3A [K10435]
104131757: myeloperoxidase-like [K10789; EC 1.11.2.2]
MPO (104131758): myeloperoxidase [K10789; EC 1.11.2.2]
SEC61A1 (104126631): protein transport protein Sec61 subunit alpha [K10956]
104135762: protein transport protein Sec61 subunit alpha [K10956]
HGS (104131163): hepatocyte growth factor-regulated tyrosine kinase substrate [K12182]
EEA1 (104132366): early endosome antigen 1 [K12478]
NOS1 (104129871): nitric oxide synthase, brain [K13240; EC 1.14.13.39]
104135450: vesicle-associated membrane protein 2 [K13504]
VAMP3 (104132795): vesicle-associated membrane protein 3 [K13505]
STX12 (104132541): syntaxin-12 [K13813]
RILP (104131826): rab-interacting lysosomal protein [K13883]
MARCO (104128118): macrophage receptor MARCO [K13884]
SCARB1 (104130159): scavenger receptor class B member 1 [K13885]
ALB (104127744): serum albumin [K16141]
ACTR1A (104125606): centractin [K16575]
ACTR10 (104126347): actin-related protein 10 [K16576]
THBS1 (104122092): thrombospondin-1 [K16857]
ATG16L1 (104126887): autophagy-related protein 16-1 isoform X2 [K17890]
RUBCN (104123368): run domain Beclin-1-interacting and cysteine-rich domain-containing protein isoform X1 [K19330]
RABGEF1 (104131924): rab5 GDP\/GTP exchange factor isoform X4 [K20131]
104128145: LOW QUALITY PROTEIN: oxysterol-binding protein-related protein 2-like [K20174]
OSBPL2 (104130662): oxysterol-binding protein-related protein 2 isoform X1 [K20174]
OSBPL1A (104134135): oxysterol-binding protein-related protein 1 isoform X1 [K20174]
VPS11 (104134519): vacuolar protein sorting-associated protein 11 homolog [K20179]
VPS16 (104134121): LOW QUALITY PROTEIN: vacuolar protein sorting-associated protein 16 homolog [K20180]
VPS18 (104127539): vacuolar protein sorting-associated protein 18 homolog isoform X1 [K20181]
VPS33A (104122737): vacuolar protein sorting-associated protein 33A isoform X1 [K20182]
VPS39 (104127579): vam6\/Vps39-like protein [K20183]
VPS41 (104128719): vacuolar protein sorting-associated protein 41 homolog [K20184]
MON1A (104126771): vacuolar fusion protein MON1 homolog A isoform X4 [K20195]
UVRAG (104124746): UV radiation resistance-associated gene protein isoform X1 [K21249]
CYBB (104133041): cytochrome b-245 heavy chain [K21421; EC 1.-.-.-]
HVCN1 (104122716): voltage-gated hydrogen channel 1 [K22644]
104127246: dynamin-2-like [K23484; EC 3.6.5.5]
104127639: bactericidal permeability-increasing protein-like [K25374]
104122573: T-cell immunoglobulin and mucin domain-containing protein 4 [K26936]
CCZ1 (104135853): vacuolar fusion protein CCZ1 homolog isoform X2 [K27045]
GAPVD1 (104133889): GTPase-activating protein and VPS9 domain-containing protein 1 [K27566]

Name of this pathway: Phagosome - Egretta garzetta (little egret)
KEGG pathway egz04145
Class: Cellular Processes > Transport and catabolism
